Membrane Lipid Metabolism in Methylomicrobium buryatense 5G
Subsystem of EMBL GEMs Methylomicrobium buryatense 5G, a genome-scale metabolic model of Methylomicrobium buryatense 5G. It holds 50 reactions and 20 genes.
The model file names no subsystems; reactions are grouped by the subsystem or pathway that their identifiers have in BiGG, VMH, KEGG or MetaCyc, so a group may be only a fragment of its pathway.

1. Acyl-CoA dehydrogenase (butanoyl-CoA), EC 1.3.99.3
   Butanoyl-CoA + Flavin adenine dinucleotide oxidized ⇌ Crotonoyl-CoA + Flavin adenine dinucleotide reduced  (cytosol)
   Genes: WP_017841932.1

2. Acyl-CoA dehydrogenase (hexanoyl-CoA), EC 1.3.99.3
   Flavin adenine dinucleotide oxidized + Hexanoyl-CoA (n-C6:0CoA) ⇌ Flavin adenine dinucleotide reduced + Trans-Hex-2-enoyl-CoA  (cytosol)
   Genes: WP_017841932.1

3. Acyl-CoA dehydrogenase (octanoyl-CoA), EC 1.3.99.3
   Flavin adenine dinucleotide oxidized + Octanoyl-CoA (n-C8:0CoA) ⇌ Flavin adenine dinucleotide reduced + Trans-Oct-2-enoyl-CoA  (cytosol)
   Genes: WP_017841932.1

4. 3-hydroxyacyl-CoA dehydratase (3-hydroxyoctanoyl-CoA), EC 4.2.1.74
   (S)-3-Hydroxyoctanoyl-CoA ⇌ H2O + Trans-Oct-2-enoyl-CoA  (cytosol)

5. Acyl-CoA dehydrogenase (dodecanoyl-CoA), EC 1.3.99.3
   Dodecanoyl-CoA (n-C12:0CoA) + Flavin adenine dinucleotide oxidized → Trans-Dodec-2-enoyl-CoA + Flavin adenine dinucleotide reduced  (cytosol)
   Genes: WP_017841932.1

6. 3-hydroxyacyl-CoA dehydratase (3-hydroxydodecanoyl-CoA), EC 4.2.1.74
   (S)-3-Hydroxydodecanoyl-CoA ⇌ Trans-Dodec-2-enoyl-CoA + H2O  (cytosol)

7. Acyl-CoA dehydrogenase (tetradecanoyl-CoA), EC 1.3.99.3
   Flavin adenine dinucleotide oxidized + Tetradecanoyl-CoA (n-C14:0CoA) ⇌ Flavin adenine dinucleotide reduced + Trans-Tetradec-2-enoyl-CoA  (cytosol)
   Genes: WP_017841932.1

8. 3-cis-2-trans-enoyl-CoA isomerase, EC 5.3.3.8
   Tetradecenoyl-CoA (n-C14:1CoA) ⇌ Trans-Tetradec-2-enoyl-CoA  (cytosol)
   Genes: WP_017840030.1

9. Acyl-CoA dehydrogenase (octadecanoyl-CoA)
   Flavin adenine dinucleotide oxidized + Stearoyl-CoA (n-C18:0CoA) ⇌ Flavin adenine dinucleotide reduced + Trans-Octadec-2-enoyl-CoA  (cytosol)
   Genes: WP_017841932.1

10. 3-cis-2-trans-enoyl-CoA isomerase, EC 5.3.3.8
   Octadecenoyl-CoA (n-C18:1CoA) ⇌ Trans-Octadec-2-enoyl-CoA  (cytosol)
   Genes: WP_017840030.1

11. 3-hydroxyacyl-CoA dehydratase (3-hydroxyoctadecanoyl-CoA), EC 4.2.1.134
   (S)-3-Hydroxyoctadecanoyl-CoA ⇌ H2O + Trans-Octadec-2-enoyl-CoA  (cytosol)

12. 3-cis-2-trans-enoyl-CoA isomerase, EC 5.3.3.8
   Hexadecenoyl-CoA (n-C16:1CoA) ⇌ Trans-Hexadec-2-enoyl-CoA  (cytosol)
   Genes: WP_017840030.1

13. Acyl-CoA dehydrogenase (hexadecanoyl-CoA), EC 1.3.99.3
   Flavin adenine dinucleotide oxidized + Palmitoyl-CoA (n-C16:0CoA) ⇌ Flavin adenine dinucleotide reduced + Trans-Hexadec-2-enoyl-CoA  (cytosol)
   Genes: WP_017841932.1

14. 3-hydroxyacyl-CoA dehydrogenase (3-oxooctadecanoyl-CoA), EC 1.1.1.35
   (S)-3-Hydroxyoctadecanoyl-CoA + Nicotinamide adenine dinucleotide → 3-Oxooctadecanoyl-CoA + H+ + Nicotinamide adenine dinucleotide - reduced  (cytosol)
   Genes: WP_017840030.1

15. Acetyl-CoA acyltransferase (hexadecanoyl-CoA), (r)
   3-Oxooctadecanoyl-CoA + Coenzyme A ⇌ Acetyl-CoA + Palmitoyl-CoA (n-C16:0CoA)  (cytosol)
   Genes: WP_017841934.1

16. Acetyl-CoA C-acetyltransferase, EC 2.3.1.9
   2 Acetyl-CoA ⇌ Acetoacetyl-CoA + Coenzyme A  (cytosol)
   Genes: WP_017841934.1

17. 3-hydroxyacyl-CoA dehydrogenase (acetoacetyl-CoA), EC 1.1.1.35
   Acetoacetyl-CoA + H+ + Nicotinamide adenine dinucleotide - reduced ⇌ (S)-3-Hydroxybutanoyl-CoA + Nicotinamide adenine dinucleotide  (cytosol)

18. 3-hydroxyacyl-CoA dehydrogenase (acetoacetyl-CoA), EC 1.1.1.35
   (S)-3-Hydroxybutanoyl-CoA + Nicotinamide adenine dinucleotide → Acetoacetyl-CoA + H+ + Nicotinamide adenine dinucleotide - reduced  (cytosol)
   Genes: WP_017840030.1

19. 3-ketoacyl-CoA thiolase, EC 2.3.1.9
   Acetoacetyl-CoA + Coenzyme A → 2 Acetyl-CoA  (cytosol)
   Genes: WP_017841934.1

20. Acetyl-CoA C-acyltransferase (butanoyl-CoA) (r), EC 2.3.1.9
   Acetyl-CoA + Butanoyl-CoA ⇌ 3-Oxohexanoyl-CoA + Coenzyme A  (cytosol)
   Genes: WP_017841934.1

21. 3-hydroxyacyl-CoA dehydrogenase (3-oxohexanoyl-CoA), EC 1.1.1.35
   3-Oxohexanoyl-CoA + H+ + Nicotinamide adenine dinucleotide - reduced ⇌ (S)-3-Hydroxyhexanoyl-CoA + Nicotinamide adenine dinucleotide  (cytosol)
   Genes: WP_017841933.1

22. 3-hydroxyacyl-CoA dehydrogenase (3-oxohexanoyl-CoA), EC 1.1.1.35
   (S)-3-Hydroxyhexanoyl-CoA + Nicotinamide adenine dinucleotide → 3-Oxohexanoyl-CoA + H+ + Nicotinamide adenine dinucleotide - reduced  (cytosol)
   Genes: WP_017840030.1

23. Acetyl-CoA C-acyltransferase (hexanoyl-CoA) (r), EC 2.3.1.9
   Acetyl-CoA + Hexanoyl-CoA (n-C6:0CoA) ⇌ 3-Oxooctanoyl-CoA + Coenzyme A  (cytosol)
   Genes: WP_017841934.1

24. 3-hydroxyacyl-CoA dehydrogenase (3-oxooctanoyl-CoA), EC 1.1.1.35
   3-Oxooctanoyl-CoA + H+ + Nicotinamide adenine dinucleotide - reduced ⇌ (S)-3-Hydroxyoctanoyl-CoA + Nicotinamide adenine dinucleotide  (cytosol)
   Genes: WP_017841933.1

25. 3-hydroxyacyl-CoA dehydrogenase (3-oxooctanoyl-CoA), EC 1.1.1.35
   (S)-3-Hydroxyoctanoyl-CoA + Nicotinamide adenine dinucleotide → 3-Oxooctanoyl-CoA + H+ + Nicotinamide adenine dinucleotide - reduced  (cytosol)
   Genes: WP_017840030.1

26. Acetyl-CoA C-acyltransferase (octanoyl-CoA) (r), EC 2.3.1.9
   Acetyl-CoA + Octanoyl-CoA (n-C8:0CoA) ⇌ 3-Oxodecanoyl-CoA + Coenzyme A  (cytosol)
   Genes: WP_017841934.1

27. 3-hydroxyacyl-CoA dehydrogenase (3-oxodecanoyl-CoA), EC 1.1.1.35
   3-Oxodecanoyl-CoA + H+ + Nicotinamide adenine dinucleotide - reduced ⇌ (S)-3-Hydroxydecanoyl-CoA + Nicotinamide adenine dinucleotide  (cytosol)
   Genes: WP_017841933.1

28. 3-hydroxyacyl-CoA dehydrogenase (3-oxodecanoyl-CoA), EC 1.1.1.35
   (S)-3-Hydroxydecanoyl-CoA + Nicotinamide adenine dinucleotide → 3-Oxodecanoyl-CoA + H+ + Nicotinamide adenine dinucleotide - reduced  (cytosol)
   Genes: WP_017840030.1

29. Acetyl-CoA C-acyltransferase (dodecanoyl-CoA) (r), EC 2.3.1.9
   Acetyl-CoA + Dodecanoyl-CoA (n-C12:0CoA) ⇌ 3-Oxotetradecanoyl-CoA + Coenzyme A  (cytosol)
   Genes: WP_017841934.1

30. 3-hydroxyacyl-CoA dehydrogenase (3-oxotetradecanoyl-CoA), EC 1.1.1.35
   3-Oxotetradecanoyl-CoA + H+ + Nicotinamide adenine dinucleotide - reduced ⇌ (S)-3-Hydroxytetradecanoyl-CoA + Nicotinamide adenine dinucleotide  (cytosol)
   Genes: WP_017841933.1

31. 3-hydroxyacyl-CoA dehydrogenase (3-oxotetradecanoyl-CoA), EC 1.1.1.35
   (S)-3-Hydroxytetradecanoyl-CoA + Nicotinamide adenine dinucleotide → 3-Oxotetradecanoyl-CoA + H+ + Nicotinamide adenine dinucleotide - reduced  (cytosol)
   Genes: WP_017840030.1

32. Acetyl-CoA C-acyltransferase (tetradecanoyl-CoA) (r), EC 2.3.1.9
   Acetyl-CoA + Tetradecanoyl-CoA (n-C14:0CoA) ⇌ 3-Oxohexadecanoyl-CoA + Coenzyme A  (cytosol)
   Genes: WP_017841934.1

33. 3-hydroxyacyl-CoA dehydrogenase (3-oxohexadecanoyl-CoA), EC 1.1.1.35
   3-Oxohexadecanoyl-CoA + H+ + Nicotinamide adenine dinucleotide - reduced ⇌ (S)-3-Hydroxyhexadecanoyl-CoA + Nicotinamide adenine dinucleotide  (cytosol)
   Genes: WP_017841933.1

34. 3-hydroxyacyl-CoA dehydrogenase (3-oxohexadecanoyl-CoA), EC 1.1.1.35
   (S)-3-Hydroxyhexadecanoyl-CoA + Nicotinamide adenine dinucleotide → 3-Oxohexadecanoyl-CoA + H+ + Nicotinamide adenine dinucleotide - reduced  (cytosol)
   Genes: WP_017840030.1

35. Acetyl-CoA carboxylase, EC 6.4.1.2
   Acetyl-CoA + ATP + Bicarbonate → ADP + H+ + Malonyl-CoA + Phosphate  (cytosol)
   Genes: WP_017839055.1 and WP_017839151.1 and WP_017839152.1 and WP_017842193.1

36. Malonyl-CoA-ACP transacylase, EC 2.3.1.86
   Acyl carrier protein + Malonyl-CoA ⇌ Coenzyme A + Malonyl-[acyl-carrier protein]  (cytosol)
   Genes: WP_017839572.1 or (WP_014148504.1 and WP_017839572.1)

37. Fatty acid biosynthesis (n-C12:0)
   Acetoacetyl-ACP + 14 H+ + 4 Malonyl-[acyl-carrier protein] + 10 Nicotinamide adenine dinucleotide phosphate - reduced → 4 Acyl carrier protein + 4 CO2 + Dodecanoyl-ACP (n-C12:0ACP) + 5 H2O + 10 Nicotinamide adenine dinucleotide phosphate  (cytosol)
   Genes: (WP_014149471.1 and WP_014149549.1 and WP_017839573.1 and WP_026130034.1) or (WP_014149471.1 and WP_017839573.1 and WP_017839698.1 and WP_026130034.1)

38. Acetyl-CoA ACP transacylase, EC 2.3.1.86
   Acyl carrier protein + Acetyl-CoA ⇌ Acetyl-ACP + Coenzyme A  (cytosol)
   Genes: WP_017839571.1 or WP_017839697.1 or WP_017841164.1 or WP_017841167.1 or (WP_014148504.1 and WP_017839571.1)

39. Beta-ketoacyl-ACP synthase, EC 2.3.1.86
   Acetyl-ACP + H+ + Malonyl-[acyl-carrier protein] → Acyl carrier protein + Acetoacetyl-ACP + CO2  (cytosol)
   Genes: WP_017839697.1 or WP_017841164.1 or WP_017841167.1 or WP_026130034.1

40. Fatty acid biosynthesis (n-C14:0)
   Acetoacetyl-ACP + 17 H+ + 5 Malonyl-[acyl-carrier protein] + 12 Nicotinamide adenine dinucleotide phosphate - reduced → 5 Acyl carrier protein + 5 CO2 + 6 H2O + Myristoyl-ACP (n-C14:0ACP) + 12 Nicotinamide adenine dinucleotide phosphate  (cytosol)
   Genes: (WP_014149471.1 and WP_014149549.1 and WP_017839573.1 and WP_026130034.1) or (WP_014149471.1 and WP_017839573.1 and WP_017839698.1 and WP_026130034.1)

41. Fatty acid biosynthesis (n-C16:0)
   Acetoacetyl-ACP + 20 H+ + 6 Malonyl-[acyl-carrier protein] + 14 Nicotinamide adenine dinucleotide phosphate - reduced → 6 Acyl carrier protein + 6 CO2 + 7 H2O + 14 Nicotinamide adenine dinucleotide phosphate + Palmitoyl-ACP (n-C16:0ACP)  (cytosol)
   Genes: (WP_014149471.1 and WP_014149549.1 and WP_017839573.1 and WP_026130034.1) or (WP_014149471.1 and WP_017839573.1 and WP_017839698.1 and WP_026130034.1)

42. 3-hydroxy-myristoyl-ACP synthesis
   Dodecanoyl-ACP (n-C12:0ACP) + 2 H+ + Malonyl-[acyl-carrier protein] + Nicotinamide adenine dinucleotide phosphate - reduced → (R)-3-Hydroxytetradecanoyl-[acyl-carrier protein] + Acyl carrier protein + CO2 + Nicotinamide adenine dinucleotide phosphate  (cytosol)
   Genes: WP_017839573.1 and WP_026130034.1

43. Beta-ketoacyl-ACP synthase (2), EC 2.3.1.180
   Acetyl-CoA + H+ + Malonyl-[acyl-carrier protein] → Acetoacetyl-ACP + CO2 + Coenzyme A  (cytosol)
   Genes: WP_017839571.1 or WP_017841164.1 or WP_017841167.1

44. Malonyl-ACP decarboxylase, EC 4.1.1.87
   H+ + Malonyl-[acyl-carrier protein] → Acetyl-ACP + CO2  (cytosol)
   Genes: WP_017839697.1 or WP_017841164.1 or WP_017841167.1

45. Acetyl-CoA C-acyltransferase (decanoyl-CoA) (r), EC 2.3.1.9
   3-Oxododecanoyl-CoA + Coenzyme A → Acetyl-CoA + Decanoyl-CoA (n-C10:0CoA)  (cytosol)
   Genes: WP_017841934.1

46. Acyl-CoA dehydrogenase (decanoyl-CoA), EC 1.3.99.3
   Decanoyl-CoA (n-C10:0CoA) + Flavin adenine dinucleotide oxidized ⇌ Trans-Dec-2-enoyl-CoA + Flavin adenine dinucleotide reduced  (cytosol)
   Genes: WP_017841932.1

47. CDP-Diacylglycerol pyrophostatase (Ecoli)
   H2O + 0.02 CDPdiacylglycerol (E coli) → CMP + 2 H+ + 0.02 Phosphatidate (E.coli)  (cytosol)

48. CDP-Diacylglycerol synthetase (Ecoli)
   CTP + H+ + 0.02 Phosphatidate (E.coli) ⇌ Diphosphate + 0.02 CDPdiacylglycerol (E coli)  (cytosol)
   Genes: WP_017840438.1

49. 3-hydroxyacyl-CoA dehydrogenase (3-oxododecanoyl-CoA), EC 1.1.1.35
   3-Oxododecanoyl-CoA + H+ + Nicotinamide adenine dinucleotide - reduced ⇌ (S)-3-Hydroxydodecanoyl-CoA + Nicotinamide adenine dinucleotide  (cytosol)
   Genes: WP_017841933.1

50. 3-hydroxyacyl-CoA dehydrogenase (3-oxododecanoyl-CoA), EC 1.1.1.35
   (S)-3-Hydroxydodecanoyl-CoA + Nicotinamide adenine dinucleotide → 3-Oxododecanoyl-CoA + H+ + Nicotinamide adenine dinucleotide - reduced  (cytosol)
   Genes: WP_017840030.1

Genes: WP_017841934.1, WP_017839055.1, WP_017839151.1, WP_017839152.1, WP_017842193.1, WP_017841932.1, WP_017839571.1, WP_017839697.1, WP_017841164.1, WP_017841167.1, WP_014148504.1, WP_014149471.1, WP_014149549.1, WP_017839573.1, WP_026130034.1, WP_017839698.1, WP_017840030.1, WP_017840438.1, WP_017841933.1, WP_017839572.1